Iron-sulfur cluster biosynthesis in Teratosphaeria nubilosa

Class: Cofactor biosynthesis. Proteins placed by automatic annotation (unreviewed entries).

Other members. Genes: EJ03DRAFT_326512 (A0A6G1LDZ4)
